Organism: Pestalotiopsis fici W106-1. Proteins placed by automatic annotation (unreviewed entries).

Sub-pathway: CTP from cytidine
Step 1 of 3: uridine/cytidine kinase (EC 2.7.1.48). Genes: PFICI_14552 (W3WLB8)
  cytidine + ATP = CMP + ADP + H(+) [RHEA:24674]
  uridine + ATP = UMP + ADP + H(+) [RHEA:16825]

Pathway: CTP biosynthesis via salvage pathway (pyrimidine metabolism) in Pestalotiopsis fici W106-1.
